MapMan bin: Solute transport > carrier-mediated transport > IT superfamily > putative silicon efflux transporter (LSI2)
Species: Saccharum spontaneum
Database: MapMan bin assignment (PLAZA 5.0)
Identifier: 24.2.7.2
Parent bin: Solute transport > carrier-mediated transport > IT superfamily

Genes assigned to this bin (14):
- Sspon.04G0000300-3C
- Sspon.01G0015420-1A
- Sspon.04G0000300-2B
- Sspon.01G0000410-1A
- Sspon.01G0000410-3P
- Sspon.01G0000410-3D
- Sspon.01G0000410-2C
- Sspon.01G0000410-1P
- Sspon.01G0002780-1A
- Sspon.01G0002780-1P
- Sspon.04G0000300-1A
- Sspon.04G0000300-1P
- Sspon.01G0015420-2B
- Sspon.01G0000410-2P
